EMBL GEMs Paenibacillus popilliae ATCC 14706: Oxidative Phosphorylation
Organism: Paenibacillus popilliae ATCC 14706
7 reactions and 10 genes.
The model file names no subsystems; reactions are grouped by the subsystem or pathway that their identifiers have in BiGG, VMH, KEGG or MetaCyc, so a group may be only a fragment of its pathway.

reaction | equation | compartment | EC | gene rule | PMID
Calcium transport via ABC system | ATP [cytosol] + H2O [cytosol] + Calcium [extracellular space] -> ADP [cytosol] + Calcium [cytosol] + H+ [cytosol] + Phosphate [cytosol] | several | 3.6.3.8 | WP_006287288.1 | -
Glycerol-3-phosphate dehydrogenase (ubiquinone-8) | Glycerol 3-phosphate + Ubiquinone-8 -> Dihydroxyacetone phosphate + Ubiquinol-8 | cytosol | - | WP_093471073.1 | -
Glycerol-3-phosphate dehydrogenase (menaquinone-8) | Glycerol 3-phosphate + Menaquinone 8 -> Dihydroxyacetone phosphate + Menaquinol 8 | cytosol | - | WP_093471073.1 | -
Glycerol-3-phosphate dehydrogenase (demethylmenaquinone-8) | 2-Demethylmenaquinone 8 + Glycerol 3-phosphate -> 2-Demethylmenaquinol 8 + Dihydroxyacetone phosphate | cytosol | 1.1.99.5 | WP_093471073.1 | -
NAD transhydrogenase | Nicotinamide adenine dinucleotide + Nicotinamide adenine dinucleotide phosphate - reduced -> Nicotinamide adenine dinucleotide - reduced + Nicotinamide adenine dinucleotide phosphate | cytosol | 1.6.1.3 | WP_042227878.1 | -
QRr | H+ + Nicotinamide adenine dinucleotide phosphate - reduced + Ubiquinone -> Nicotinamide adenine dinucleotide phosphate + Ubiquinol | cytosol | - | WP_006287741.1 | -
Thioredoxin reductase (NADPH) | H+ + Nicotinamide adenine dinucleotide phosphate - reduced + Oxidized thioredoxin -> Nicotinamide adenine dinucleotide phosphate + Reduced thioredoxin | cytosol | 1.8.1.9 | WP_006284483.1 or WP_006285080.1 or WP_006285341.1 or WP_006287680.1 or WP_006287720.1 or WP_042227878.1 or (WP_006284483.1 and WP_006285087.1) | -

Genes: WP_006287288.1, WP_093471073.1, WP_042227878.1, WP_006287741.1, WP_006284483.1, WP_006285080.1, WP_006285341.1, WP_006287680.1, WP_006287720.1, WP_006285087.1